MapMan bin: Cell cycle organisation > DNA replication > initiation
Species: Magnolia biondii
Database: MapMan bin assignment (PLAZA 5.0)
Identifier: 13.2.2
Parent bin: Cell cycle organisation > DNA replication
Child terms with annotated genes: Cell cycle organisation > DNA replication > initiation > auxiliary factor (CDC45) (1); Cell cycle organisation > DNA replication > initiation > MCM8-9 auxiliary complex (1); Cell cycle organisation > DNA replication > initiation > CDC45-recruitment factor (MCM10) (1); Cell cycle organisation > DNA replication > initiation > replicated DNA checkpoint protein (TopBP1) (1); Cell cycle organisation > DNA replication > initiation > GINS DNA replication fork maintenance complex (4)

Cell cycle organisation > DNA replication > initiation > auxiliary factor (CDC45) (1):
- MBI19_g34091_MAGBIO

Cell cycle organisation > DNA replication > initiation > MCM8-9 auxiliary complex (1):
MBI14_g43289_MAGBIO

Cell cycle organisation > DNA replication > initiation > CDC45-recruitment factor (MCM10) (1):
- MBI08_g14630_MAGBIO

Cell cycle organisation > DNA replication > initiation > replicated DNA checkpoint protein (TopBP1) (1):
- MBI18_g28452_MAGBIO

Cell cycle organisation > DNA replication > initiation > GINS DNA replication fork maintenance complex (4):
- MBI14_g02860_MAGBIO
- MBI14_g35405_MAGBIO
- MBI18_g03518_MAGBIO
- MBI05_g05306_MAGBIO
